Organism: Aspergillus calidoustus. Proteins placed by automatic annotation (unreviewed entries).

Other members. Genes: ASPCAL00746 (A0A0U4YW39), ASPCAL02734 (A0A0U5GPM8)

Pathway: 7,8-dihydroneopterin triphosphate biosynthesis (cofactor biosynthesis) in Aspergillus calidoustus.
